A KEGG organism pathway
Organism: Thioalkalivibrio paradoxus (Prokaryotes > Bacteria > other Gammaproteobacteria > Thioalkalivibrio)
Projected from a reference pathway through KEGG orthologs, so not all of it need apply to this organism.

[Reaction sequence 1]
1) Pyruvate + Thiamin diphosphate => 2-(alpha-Hydroxyethyl)thiamine diphosphate. Pyruvate + Thiamin diphosphate <=> 2-(alpha-Hydroxyethyl)thiamine diphosphate + CO2 (R00014, EC 1.2.4.1). Catalysed by pyruvate dehydrogenase E1 component: aceE (THITH_14750).
2) 2-(alpha-Hydroxyethyl)thiamine diphosphate + Enzyme N6-(lipoyl)lysine <=> [Dihydrolipoyllysine-residue acetyltransferase] S-acetyldihydrolipoyllysine + Thiamin diphosphate (R03270, EC 1.2.4.1). Catalysed by pyruvate dehydrogenase E1 component: aceE.
3) [Dihydrolipoyllysine-residue acetyltransferase] S-acetyldihydrolipoyllysine => Acetyl-CoA + Enzyme N6-(dihydrolipoyl)lysine. Acetyl-CoA + Enzyme N6-(dihydrolipoyl)lysine <=> CoA + [Dihydrolipoyllysine-residue acetyltransferase] S-acetyldihydrolipoyllysine (R02569, EC 2.3.1.12). Catalysed by pyruvate dehydrogenase E2 component (dihydrolipoyllysine-residue acetyltransferase): THITH_14745.
Alternative to steps 1-3: Pyruvate => Acetyl-CoA. Pyruvate + CoA + NAD+ <=> Acetyl-CoA + CO2 + NADH + H+ (R00209, EC 1.2.1.104). Catalysed by pyruvate dehydrogenase E1 component: aceE; dihydrolipoyl dehydrogenase: THITH_14740; pyruvate dehydrogenase E2 component (dihydrolipoyllysine-residue acetyltransferase): THITH_14745. Alternatively: 2 Reduced ferredoxin + Acetyl-CoA + CO2 + 2 H+ <=> 2 Oxidized ferredoxin + Pyruvate + CoA (R01196, EC 1.2.7.1). Catalysed by pyruvate ferredoxin oxidoreductase alpha subunit: THITH_06955; pyruvate ferredoxin oxidoreductase beta subunit: THITH_06950; pyruvate ferredoxin oxidoreductase gamma subunit: THITH_06960.
4) Enzyme N6-(dihydrolipoyl)lysine <=> Enzyme N6-(lipoyl)lysine. Enzyme N6-(dihydrolipoyl)lysine + NAD+ <=> Enzyme N6-(lipoyl)lysine + NADH + H+ (R07618, EC 1.8.1.4). Catalysed by dihydrolipoyl dehydrogenase: THITH_14740.

[Reaction sequence 2]
1) Octanoyl-[acp] => [Lipoyl-carrier protein E2]-N6-octanoyl-L-lysine. Octanoyl-[acp] + Lipoyl-carrier protein E2 <=> [Lipoyl-carrier protein E2]-N6-octanoyl-L-lysine + Acyl-carrier protein (R12427, EC 2.3.1.181). Catalysed by lipoyl(octanoyl) transferase: THITH_06340.
2) [Lipoyl-carrier protein E2]-N6-octanoyl-L-lysine => Enzyme N6-(dihydrolipoyl)lysine. [Lipoyl-carrier protein E2]-N6-octanoyl-L-lysine + [Fe-S] cluster scaffold protein carrying a [4Fe-4S]2+ cluster + 2 S-Adenosyl-L-methionine + 2 Reduced [2Fe-2S] ferredoxin + 8 H+ <=> Enzyme N6-(dihydrolipoyl)lysine + [Fe-S] cluster scaffold protein + 2 Hydrogen sulfide + 4 Fe2+ + 2 L-Methionine + 2 5'-Deoxyadenosine + 2 Oxidized [2Fe-2S] ferredoxin (R12423, EC 2.8.1.8). Catalysed by lipoyl synthase: THITH_06345.
3) From the substrate of step 1: Octanoyl-[acp] => [Glycine cleavage system H]-N6-octanoyl-L-lysine. Octanoyl-[acp] + Glycine cleavage system H <=> [Glycine cleavage system H]-N6-octanoyl-L-lysine + Acyl-carrier protein (R12428, EC 2.3.1.181). Catalysed by lipoyl(octanoyl) transferase: THITH_06340.
4) [Glycine cleavage system H]-N6-octanoyl-L-lysine => Dihydrolipoylprotein. [Glycine cleavage system H]-N6-octanoyl-L-lysine + [Fe-S] cluster scaffold protein carrying a [4Fe-4S]2+ cluster + 2 S-Adenosyl-L-methionine + 2 Reduced [2Fe-2S] ferredoxin + 8 H+ <=> Dihydrolipoylprotein + [Fe-S] cluster scaffold protein + 2 Hydrogen sulfide + 4 Fe2+ + 2 L-Methionine + 2 5'-Deoxyadenosine + 2 Oxidized [2Fe-2S] ferredoxin (R12424, EC 2.8.1.8). Catalysed by lipoyl synthase: THITH_06345.

[Reaction sequence 3]
1) Glycine + Lipoylprotein <=> [Protein]-S8-aminomethyldihydrolipoyllysine + CO2 (R03425, EC 1.4.4.2). Catalysed by glycine cleavage system P protein (glycine dehydrogenase) subunit 1: THITH_11400; glycine cleavage system P protein (glycine dehydrogenase) subunit 2: THITH_11395.
2) [Protein]-S8-aminomethyldihydrolipoyllysine + Tetrahydrofolate <=> Dihydrolipoylprotein + 5,10-Methylenetetrahydrofolate + Ammonia (R04125, EC 2.1.2.10). Catalysed by glycine cleavage system T protein (aminomethyltransferase): gcvT (THITH_11410).
3) Dihydrolipoylprotein <=> Lipoylprotein. Dihydrolipoylprotein + NAD+ <=> Lipoylprotein + NADH + H+ (R03815, EC 1.8.1.4). Catalysed by dihydrolipoyl dehydrogenase: THITH_14740.
4) From the substrate of step 2: Glycine + Tetrahydrofolate => Ammonia + 5,10-Methylenetetrahydrofolate. Glycine + Tetrahydrofolate + NAD+ <=> 5,10-Methylenetetrahydrofolate + Ammonia + CO2 + NADH + H+ (R01221, EC 1.4.1.27). Catalysed by glycine cleavage system P protein (glycine dehydrogenase) subunit 1: THITH_11400; glycine cleavage system P protein (glycine dehydrogenase) subunit 2: THITH_11395; dihydrolipoyl dehydrogenase: THITH_14740; glycine cleavage system T protein (aminomethyltransferase): gcvT; glycine cleavage system H protein: THITH_03595, THITH_11405.

[Further reactions]
2-Oxoglutarate + Thiamin diphosphate => 3-Carboxy-1-hydroxypropyl-ThPP. 2-Oxoglutarate + Thiamin diphosphate <=> 3-Carboxy-1-hydroxypropyl-ThPP + CO2 (R00621, EC 1.2.4.2). Catalysed by 2-oxoglutarate dehydrogenase E1 component: THITH_17390.
3-Carboxy-1-hydroxypropyl-ThPP + Enzyme N6-(lipoyl)lysine <=> [Dihydrolipoyllysine-residue succinyltransferase] S-succinyldihydrolipoyllysine + Thiamin diphosphate (R03316, EC 1.2.4.2). Catalysed by 2-oxoglutarate dehydrogenase E1 component: THITH_17390.
[Dihydrolipoyllysine-residue succinyltransferase] S-glutaryldihydrolipoyllysine => Enzyme N6-(dihydrolipoyl)lysine + Glutaryl-CoA. Glutaryl-CoA + Enzyme N6-(dihydrolipoyl)lysine <=> CoA + [Dihydrolipoyllysine-residue succinyltransferase] S-glutaryldihydrolipoyllysine (R02571, EC 2.3.1.61). Catalysed by 2-oxoglutarate dehydrogenase E2 component (dihydrolipoamide succinyltransferase): THITH_17385.
[Dihydrolipoyllysine-residue succinyltransferase] S-succinyldihydrolipoyllysine => Succinyl-CoA + Enzyme N6-(dihydrolipoyl)lysine. Succinyl-CoA + Enzyme N6-(dihydrolipoyl)lysine <=> CoA + [Dihydrolipoyllysine-residue succinyltransferase] S-succinyldihydrolipoyllysine (R02570, EC 2.3.1.61). Catalysed by 2-oxoglutarate dehydrogenase E2 component (dihydrolipoamide succinyltransferase): THITH_17385.
(R)-Lipoate => Lipoyl-AMP. ATP + (R)-Lipoate <=> Diphosphate + Lipoyl-AMP (R07770, EC 6.3.1.20). Catalysed by lipoate---protein ligase: THITH_07100.
Octanoic acid => [Lipoyl-carrier protein E2]-N6-octanoyl-L-lysine. ATP + Octanoic acid + Lipoyl-carrier protein E2 <=> [Lipoyl-carrier protein E2]-N6-octanoyl-L-lysine + AMP + Diphosphate (R12429, EC 6.3.1.20). Catalysed by lipoate---protein ligase: THITH_07100.
(R)-Lipoate => Lipoylprotein. ATP + (R)-Lipoate + Glycine cleavage system H <=> Lipoylprotein + AMP + Diphosphate (R12433, EC 6.3.1.20). Catalysed by lipoate---protein ligase: THITH_07100.
Dihydrolipoate => Dihydrolipoyl-AMP. ATP + Dihydrolipoate <=> Dihydrolipoyl-AMP + Diphosphate (R12434). Catalysed by lipoate---protein ligase: THITH_07100.
(R)-Lipoate => Enzyme N6-(lipoyl)lysine. ATP + (R)-Lipoate + Lipoyl-carrier protein E2 <=> Enzyme N6-(lipoyl)lysine + AMP + Diphosphate (R12449, EC 6.3.1.20). Catalysed by lipoate---protein ligase: THITH_07100.

Name of this pathway: Lipoic acid metabolism - Thioalkalivibrio paradoxus
KEGG pathway tti00785
Class: Metabolism > Metabolism of cofactors and vitamins

[Modules complete in this genome]
Glycine cleavage system (M00621)
Pyruvate oxidation, pyruvate => acetyl-CoA (M00307)
Lipoic acid biosynthesis, plants and bacteria, octanoyl-ACP => dihydrolipoyl-E2/H (M00881)
